Organism: Solanum lycopersicum
Source: MapMan bin assignment (MapMan store resource 539)

N-acetylglucosamine transferase complex (6):
- LOC101245572 (phosphatidylinositol N-acetylglucosaminyltransferase subunit A)
- LOC101246235 (phosphatidylinositol N-acetylglucosaminyltransferase subunit P)
- LOC101250557 (PIG-Y superfamily protein)
- LOC101252969 (uncharacterized LOC101252969)
- LOC101253473 (uncharacterized LOC101253473)
- Solyc02g081610

N-acetylglucosaminyl-phosphatidylinositol de-N-acetylase (3):
LOC101246849 LOC101265988 Solyc05g010730

Mannosyltransferase-I complex (3):
LOC101248350 LOC101264849 Solyc08g076550

Mannosyltransferase-II (1):
LOC101254228

Mannosyltransferase-III (1):
Solyc07g006330

Phosphoethanolamine transferase-I (1):
- LOC101244825 (uncharacterized LOC101244825)

Phosphoethanolamine transferase-II (2):
- LOC101255565 (uncharacterized LOC101255565)
- Solyc03g117650

Phosphodiesterase (1):
- Solyc07g014610

MapMan bin: Protein modification > lipidation > glycophosphatidylinositol (GPI) anchor addition > GPI pre-assembly
Identifier: 18.3.4.1
Parent bin: Protein modification > lipidation > glycophosphatidylinositol (GPI) anchor addition
Child terms with annotated genes: Protein modification > lipidation > glycophosphatidylinositol (GPI) anchor addition > GPI pre-assembly > GPI N-acetylglucosamine transferase complex (6); Protein modification > lipidation > glycophosphatidylinositol (GPI) anchor addition > GPI pre-assembly > N-acetylglucosaminyl-phosphatidylinositol de-N-acetylase (PIG-L) (3); Protein modification > lipidation > glycophosphatidylinositol (GPI) anchor addition > GPI pre-assembly > mannosyltransferase-I complex (3); Protein modification > lipidation > glycophosphatidylinositol (GPI) anchor addition > GPI pre-assembly > mannosyltransferase-II (PIG-V) (1); Protein modification > lipidation > glycophosphatidylinositol (GPI) anchor addition > GPI pre-assembly > mannosyltransferase-III (PIG-B) (1); Protein modification > lipidation > glycophosphatidylinositol (GPI) anchor addition > GPI pre-assembly > phosphoethanolamine transferase-I (PIG-N) (1); Protein modification > lipidation > glycophosphatidylinositol (GPI) anchor addition > GPI pre-assembly > phosphoethanolamine transferase-II (PIG-F) (2); Protein modification > lipidation > glycophosphatidylinositol (GPI) anchor addition > GPI pre-assembly > phosphodiesterase (PIG-O) (1)
